MapMan bin: Protein modification > glycosylation > N-linked glycosylation > oligosaccharyl transferase (OST) complex > component OST2
Species: Marchantia polymorpha
Database: MapMan bin assignment (MapMan store resource 538)
Identifier: 18.1.1.5.2
Parent bin: Protein modification > glycosylation > N-linked glycosylation > oligosaccharyl transferase (OST) complex

Genes assigned to this bin (1):
- mapoly0046s0003
